RNA processing > RNA modification > tRNA methylation > TRM11-TRM112 tRNA guanosine-methyltransferase complex > component TRM11
Capsicum annuum, MapMan bin assignment (PLAZA 5.0)

Identifier: 16.5.7.5.1
Parent bin: RNA processing > RNA modification > tRNA methylation > TRM11-TRM112 tRNA guanosine-methyltransferase complex

Genes assigned to this bin (1):
- CAN.G1.65
